Pathway: Phosphotransferase system (PTS) - Corynebacterium aquilae
KEGG pathway caqu02060
Organism: Corynebacterium aquilae (Prokaryotes > Bacteria > Actinomycetota > Corynebacterium)
Derived from the reference map by orthology, which does not show that the pathway is active here.
Class: Environmental Information Processing > Membrane transport

The phosphoenolpyruvate (PEP)-dependent phosphotransferase system (PTS) is a major mechanism used by bacteria for uptake of carbohydrates, particularly hexoses, hexitols, and disaccharides, where the source of energy is from PEP. The PTS consists of two general components, enzyme I (EI) and histidine phosphocarrier protein (HPr), and of membrane-bound sugar specific permeases (enzymes II). Each enzyme II (EII) complex consists of one or two hydrophobic integral membrane domains (domains C and D) and two hydrophilic domains (domains A and B). EII complexes may exist as distinct proteins or as a single multidomain protein. The PTS catalyzes the uptake of carbohydrates and their conversion into their respective phosphoesters during transport. There are four successive phosphoryl transfers in the PTS. Initial autophosphorylation of EI, using PEP as a substrate, is followed by transfer of the phosphoryl group from EI to HPr. EIIA catalyzes the self-phosphoryl transfer from HPr after which the phosphoryl group is transferred to histidine or cysteine residues of EIIB. The sugar is transported through the membrane-bound EIIC and is phosphorylated by the appropriate sugar-specific EIIB.

Interactions and regulation (reference wiring, genes placed by orthology):
- Key: -> activation, -| inhibition, => induced expression, =| repressed expression, --- binding, -+- dissociation, ..> indirect effect, -/- lost interaction, ... state change.
- CAQU_07380 [ptsI] -> CAQU_07400 [ptsH] (phosphorylation)
- CAQU_07400 [ptsH] -> CAQU_07330 [crr]; CAQU_07320 [nagE]; the complex of CAQU_11780 [ulaA] + CAQU_11785 [ulaB] (phosphorylation)
- CAQU_07330 [crr] is linked to D-Glucose 6-phosphate (relation type not given)
- CAQU_07320 [nagE] is linked to N-Acetyl-D-glucosamine 6-phosphate (relation type not given)
- CAQU_07330 [crr] is linked to Maltose 6'-phosphate/D-Glucose 6-phosphate (relation type not given)
- CAQU_07330 [crr] is linked to Arbutin 6-phosphate/Salicin 6-phosphate/6-Phospho-beta-D-glucosyl-(1,4)-D-glucose (relation type not given)
- CAQU_07330 [crr] is linked to N-Acetylmuramic acid 6-phosphate (relation type not given)
- CAQU_07330 [crr] is linked to alpha,alpha'-Trehalose 6-phosphate (relation type not given)
- The complex of CAQU_11780 [ulaA] + CAQU_11785 [ulaB] is linked to L-Ascorbate 6-phosphate (relation type not given)
- CAQU_07400 [ptsH] -> CAQU_07395 [fruA] (phosphorylation)
- D-Glucose is linked to CAQU_07330 [crr] (relation type not given)
- CAQU_07390 [fruK] is linked to beta-D-Fructose 1,6-bisphosphate (relation type not given)
- N-Acetyl-D-glucosamine is linked to CAQU_07320 [nagE] (relation type not given)
- Maltose/D-Glucose is linked to CAQU_07330 [crr] (relation type not given)
- Arbutin/Salicin/Cellobiose is linked to CAQU_07330 [crr] (relation type not given)
- alpha,alpha-Trehalose is linked to CAQU_07330 [crr] (relation type not given)
- N-Acetylmuramate is linked to CAQU_07330 [crr] (relation type not given)
- Ascorbate is linked to the complex of CAQU_11780 [ulaA] + CAQU_11785 [ulaB] (relation type not given)

Genes:
- CAQU_07380: phosphoenolpyruvate-protein phosphotransferase [K08483; EC 2.7.3.9]
- CAQU_07400: serine kinase [K02784]
- CAQU_07330: hypothetical protein [K02777; EC 2.7.1.-]
- CAQU_07320: PTS N-acetylglucosamine transporter subunit IIBC [K02804; EC 2.7.1.193]
- CAQU_11785: hypothetical protein [K02822; EC 2.7.1.194]
- CAQU_11780: hypothetical protein [K03475]
- CAQU_07395: PTS lactose transporter subunit IIC [K02770; EC 2.7.1.202]
- CAQU_07390: phosphofructokinase [K00882; EC 2.7.1.56]
